One subsystem of Gut microbiome atlas model msp_2015, a genome-scale metabolic model of unclassified Phascolarctobacterium (metagenomic species pangenome msp_2015): 10 reactions.
The model file names no subsystems; reactions are grouped by the subsystem or pathway that their identifiers have in BiGG, VMH, KEGG or MetaCyc, so a group may be only a fragment of its pathway.

1. Galactosylglycerol galactohydrolase, EC 3.2.1.22
   H2O + Galactosylglycerol → Glycerol + Galactose  (cytosol)

2. 1-alpha-D-Galactosyl-myo-inositol galactohydrolase, EC 3.2.1.22
   H2O + Galactinol → Galactose + L-Inositol  (cytosol)

3. Epimelibiose galactohydrolase, EC 3.2.1.22
   H2O + Epimelibiose → Galactose + D-Mannose  (cytosol)

4. Melibiitol galactohydrolase, EC 3.2.1.22
   H2O + Melibiitol → Galactose + Sorbitol  (cytosol)

5. ATP:D-tagatose-6-phosphate 1-phosphotransferase, EC 2.7.1.11, 2.7.1.144, 2.7.1.145, 2.7.1.56
   ATP + D-Tagatose 6-phosphate → ADP + D-Tagatose 1,6-biphosphate  (cytosol)

6. a-galactosidase (stachyose), EC 3.2.1.22
   H2O + Stachyose → Galactose + Melitose  (cytosol)

7. Raffinose galactohydrolase, EC 3.2.1.22
   H2O + Melitose → Sucrose + Galactose  (cytosol)

8. rxn03838, EC 3.2.1.22
   H2O + Manninotriose → Galactose + Melibiose  (cytosol)

9. alpha-D-Glucoside glucohydrolase, EC 3.2.1.20, 3.2.1.22
   H2O + Melibiose → D-Glucose + Galactose  (cytosol)

10. Protein-N(pai)-phosphohistidine:N-Acetyl-D-galactosamine, EC 2.7.1.69
   H+ + N-Acetyl-D-chondrosamine + Protein N-pros-phosphohistidine → N-Acetyl-D-galactosamine 6-phosphate + Protein histidine  (cytosol)

Subsystem: Galactose metabolism